N(7)-methylguanine-tRNA biosynthesis in Paragemmobacter kunshanensis

Class: tRNA modification. Proteins placed by automatic annotation (unreviewed entries).

Member: tRNA (guanine(46)-N(7))-methyltransferase (EC 2.1.1.33). Genes: trmB (G5V65_06025, A0A6M1TRF2)
  guanosine(46) in tRNA + S-adenosyl-L-methionine = N(7)-methylguanosine(46) in tRNA + S-adenosyl-L-homocysteine [RHEA:42708]
